Phenylalanine, tyrosine and tryptophan biosynthesis - Cuculus canorus (common cuckoo)
KEGG pathway cuca00400
Organism: Cuculus canorus (common cuckoo) (Eukaryotes > Animals > Birds > other Neoaves)
Projected from a reference pathway through KEGG orthologs, so not all of it need apply to this organism.
Class: Metabolism > Amino acid metabolism

Reactions:
Phenylpyruvate <=> L-Phenylalanine. L-Phenylalanine + 2-Oxoglutarate <=> Phenylpyruvate + L-Glutamate (R00694, EC 2.6.1.1, 2.6.1.5). Catalysed by tyrosine aminotransferase: TAT (104061244); aspartate aminotransferase, cytoplasmic: GOT1 (104059775); aspartate aminotransferase, mitochondrial: GOT2 (104068335).
3-(4-Hydroxyphenyl)pyruvate <=> L-Tyrosine. L-Tyrosine + 2-Oxoglutarate <=> 3-(4-Hydroxyphenyl)pyruvate + L-Glutamate (R00734, EC 2.6.1.1, 2.6.1.5). Catalysed by tyrosine aminotransferase: TAT; aspartate aminotransferase, cytoplasmic: GOT1; aspartate aminotransferase, mitochondrial: GOT2.
L-Phenylalanine => Phenylpyruvate. L-Phenylalanine + H2O + Oxygen <=> Phenylpyruvate + Ammonia + Hydrogen peroxide (R00689, EC 1.4.3.2). Catalysed by L-amino-acid oxidase: IL4I1 (104059733).
L-Phenylalanine => L-Tyrosine. Tetrahydrobiopterin + L-Phenylalanine + Oxygen <=> Dihydrobiopterin + L-Tyrosine + H2O (R01795, EC 1.14.16.1). Catalysed by phenylalanine-4-hydroxylase: PAH (104058923).
L-Tyrosine => 3-(4-Hydroxyphenyl)pyruvate. L-Tyrosine + H2O + Oxygen <=> 3-(4-Hydroxyphenyl)pyruvate + Ammonia + Hydrogen peroxide (R00729, EC 1.4.3.2). Catalysed by L-amino-acid oxidase: IL4I1.

Compounds on the reference map, across all species:
Phosphoenolpyruvate; L-Tryptophan; L-Phenylalanine; L-Tyrosine; Anthranilate; 5-Phospho-alpha-D-ribose 1-diphosphate; Phenylpyruvate; 3,4-Dihydroxybenzoate; Chorismate; Prephenate; D-Erythrose 4-phosphate; Quinate; D-Fructose 1,6-bisphosphate; L-Aspartate 4-semialdehyde; Indole; Shikimate; 3-Hydroxybenzoate; L-Arogenate; 3-Dehydroquinate; D-Fructose 1-phosphate; 3-(4-Hydroxyphenyl)pyruvate; 5-O-(1-Carboxyvinyl)-3-phosphoshikimate; 1-(2-Carboxyphenylamino)-1-deoxy-D-ribulose 5-phosphate; 3-Dehydroshikimate; Shikimate 3-phosphate; Indoleglycerol phosphate; N-(5-Phospho-D-ribosyl)anthranilate; 2-Dehydro-3-deoxy-D-arabino-heptonate 7-phosphate; 6-Deoxy-5-ketofructose 1-phosphate; 2-Amino-3,7-dideoxy-D-threo-hept-6-ulosonic acid; L-Homophenylalanine; 2-Oxo-4-phenylbutyric acid; 2-Benzylmalic acid; 3-Benzylmalic acid; (4R,5R)-4,5-Dihydroxycyclohexa-1(6),2-diene-1-carboxylate

Related pathways:
Glycolysis / Gluconeogenesis; Pentose phosphate pathway; Ubiquinone and other terpenoid-quinone biosynthesis; Tyrosine metabolism; Phenylalanine metabolism; Tryptophan metabolism; Folate biosynthesis
